Clusters of the STRING functional association network
Organism: Papaver somniferum

Mixed, incl. DEAD/DEAH box helicase domain, and ABT1/ESF2, RNA recognition motif: C5167_037065, C5167_037397, C5167_037853, C5167_037078, C5167_037388, C5167_038126, C5167_039103, C5167_039263, C5167_039895, C5167_039891, C5167_041205, C5167_018113, C5167_020980, C5167_012408, C5167_012151, C5167_021360, C5167_012150, C5167_012458, C5167_014310, C5167_015441, C5167_005481, C5167_005188, C5167_006566, C5167_006333, C5167_021986, C5167_007020, C5167_022468, C5167_023073, C5167_024137, C5167_024255, C5167_008847, C5167_009952, C5167_011241, C5167_010664, C5167_032112, C5167_032491, C5167_034528, C5167_048340, C5167_049548, C5167_050608, C5167_001994, C5167_042219, C5167_044965, C5167_047122
ABC transporter transmembrane region, and ABC transporter: C5167_036772, C5167_040258, C5167_017986, C5167_018434, C5167_018433, C5167_018600, C5167_017985, C5167_017926, C5167_018432, C5167_019817, C5167_019999, C5167_020018, C5167_020392, C5167_021143, C5167_012396, C5167_014984, C5167_004576, C5167_006217, C5167_005772, C5167_022465, C5167_022334, C5167_022756, C5167_023354, C5167_008337, C5167_011358, C5167_010393, C5167_011443, C5167_033098, C5167_001608, C5167_002150, C5167_002151, C5167_002253, C5167_002913, C5167_043349, C5167_044242, C5167_043665, C5167_045208, C5167_044878, C5167_045417, C5167_047739, C5167_047736
Type 1 protein exporter, and ABC-type xenobiotic transporter activity: C5167_036772, C5167_040258, C5167_017986, C5167_018434, C5167_018433, C5167_018600, C5167_017985, C5167_017926, C5167_018432, C5167_019817, C5167_019999, C5167_020392, C5167_012396, C5167_014984, C5167_004576, C5167_006217, C5167_005772, C5167_022465, C5167_022334, C5167_022756, C5167_023354, C5167_010393, C5167_011443, C5167_033098, C5167_001608, C5167_002150, C5167_002151, C5167_002913, C5167_043349, C5167_044242, C5167_043665, C5167_045208, C5167_045417, C5167_047739, C5167_047736
Type 1 protein exporter, and ABC-type xenobiotic transporter activity: C5167_040258, C5167_017986, C5167_018434, C5167_018433, C5167_018600, C5167_017985, C5167_017926, C5167_019999, C5167_020392, C5167_012396, C5167_014984, C5167_004576, C5167_006217, C5167_005772, C5167_022465, C5167_022334, C5167_022756, C5167_023354, C5167_010393, C5167_011443, C5167_033098, C5167_001608, C5167_002150, C5167_002151, C5167_044242, C5167_043665, C5167_045208, C5167_045417, C5167_047739
Type 1 protein exporter, and ABC transporter: C5167_040258, C5167_017986, C5167_018434, C5167_018600, C5167_017985, C5167_019999, C5167_012396, C5167_014984, C5167_004576, C5167_006217, C5167_005772, C5167_022465, C5167_022756, C5167_023354, C5167_010393, C5167_011443, C5167_001608, C5167_002150, C5167_002151, C5167_044242, C5167_043665, C5167_045208, C5167_045417
Mixed, incl. ABT1/ESF2, RNA recognition motif, and Pre-rRNA-processing protein Esf1: C5167_037065, C5167_038126, C5167_039103, C5167_039263, C5167_018113, C5167_021360, C5167_014310, C5167_005481, C5167_006566, C5167_006333, C5167_022468, C5167_024137, C5167_024255, C5167_008847, C5167_011241, C5167_010664, C5167_032112, C5167_032491, C5167_034528, C5167_048340, C5167_049548, C5167_050608, C5167_001994, C5167_042219, C5167_047122
Type 1 protein exporter, and ABC transporter: C5167_040258, C5167_017986, C5167_018434, C5167_019999, C5167_012396, C5167_014984, C5167_006217, C5167_005772, C5167_022465, C5167_022756, C5167_010393, C5167_001608, C5167_002150, C5167_002151, C5167_044242, C5167_043665, C5167_045208, C5167_045417
Mitochondrial ABC transporters, and Response to aluminum ion: C5167_040258, C5167_017986, C5167_006217, C5167_005772, C5167_022756, C5167_010393, C5167_001608, C5167_002150, C5167_002151, C5167_045208, C5167_045417
Mitochondrial ABC transporters, and Type 1 protein exporter: C5167_017986, C5167_022756, C5167_002150, C5167_002151, C5167_045208
Mixed, incl. ABT1/ESF2, RNA recognition motif, and Fcf1: C5167_037065, C5167_039103, C5167_039263, C5167_021360, C5167_014310, C5167_005481, C5167_006566, C5167_006333, C5167_022468, C5167_024255, C5167_008847, C5167_011241, C5167_010664, C5167_032112, C5167_034528, C5167_048340, C5167_049548, C5167_050608, C5167_001994, C5167_047122
Mixed, incl. rRNA biogenesis protein RRP36, and U3 small nucleolar RNA-associated protein 25: C5167_039103, C5167_039263, C5167_021360, C5167_006566, C5167_006333, C5167_022468, C5167_010664, C5167_032112, C5167_048340, C5167_049548, C5167_050608, C5167_001994, C5167_047122
Mixed, incl. rRNA biogenesis protein RRP36, and U3 small nucleolar RNA-associated protein 25: C5167_039263, C5167_021360, C5167_006566, C5167_010664, C5167_048340, C5167_001994, C5167_047122
Mixed, incl. E3 ubiquitin-protein ligase RNF5/RNF185-like, and Erlin1/2: C5167_036697, C5167_016866, C5167_012500, C5167_013983, C5167_007169, C5167_021818, C5167_010757, C5167_011437, C5167_050178, C5167_050111, C5167_043223
Erlin1/2, and E3 ubiquitin-protein ligase RNF5/RNF185-like: C5167_007169, C5167_021818, C5167_010757, C5167_050111, C5167_043223
Mixed, incl. Respiratory burst, and Protein DEHYDRATION-INDUCED 19: C5167_014320, C5167_014443, C5167_033114, C5167_003884, C5167_044890
ABC transporters, and Protein MIZU-KUSSEI 1-like, plant: C5167_005975, C5167_022606, C5167_010935, C5167_031375, C5167_002588, C5167_042424
Mixed, incl. Low psii accumulation1 / Rep27, and ABC-type xenobiotic transporter activity: C5167_017093, C5167_013289, C5167_013246, C5167_015452, C5167_003644, C5167_047347
Mixed, incl. Fcf1, and rRNA biogenesis protein RRP36: C5167_039103, C5167_006333, C5167_022468, C5167_032112, C5167_050608
Mixed, incl. Peptidase M18, and Rubber elongation factor: C5167_038720, C5167_039463, C5167_040395, C5167_039432, C5167_017955, C5167_017287, C5167_019785, C5167_020389, C5167_020945, C5167_012162, C5167_013458, C5167_012923, C5167_014989, C5167_014200, C5167_014434, C5167_024419, C5167_023365, C5167_009149, C5167_011038, C5167_011103, C5167_033162, C5167_034507, C5167_050124, C5167_050621, C5167_000343, C5167_000723, C5167_001524, C5167_043362, C5167_044948, C5167_019424
Mixed, incl. Peptidase M18, and Abscisic acid homeostasis: C5167_038720, C5167_039463, C5167_039432, C5167_017955, C5167_012162, C5167_013458, C5167_012923, C5167_014989, C5167_024419, C5167_009149, C5167_011103, C5167_033162, C5167_034507, C5167_050124, C5167_000343, C5167_000723, C5167_044948
Mixed, incl. Abscisic acid homeostasis, and Peptidase M18, domain 2: C5167_038720, C5167_039463, C5167_039432, C5167_012162, C5167_012923, C5167_014989, C5167_009149, C5167_011103, C5167_033162, C5167_034507, C5167_050124, C5167_044948
Mixed, incl. Abscisic acid homeostasis, and Peptidase M18, domain 2: C5167_038720, C5167_039463, C5167_039432, C5167_011103, C5167_033162, C5167_034507, C5167_050124
Rubber elongation factor, and WD repeat-containing protein 89: C5167_020389, C5167_020945, C5167_014200, C5167_011038, C5167_043362, C5167_019424
Protein SPIRAL1-like, and Transferase family: C5167_015390, C5167_007194, C5167_023897, C5167_031876, C5167_031845
Potassium transport, and indole-3-acetate carboxyl methyltransferase activity: C5167_039088, C5167_038157, C5167_038874, C5167_015768, C5167_006818, C5167_006435, C5167_022221, C5167_009104, C5167_009482, C5167_010703, C5167_010697, C5167_032972, C5167_050997, C5167_002180, C5167_042317, C5167_045369
Mixed, incl. indole-3-acetate carboxyl methyltransferase activity, and Methyl jasmonate esterase activity: C5167_039088, C5167_015768, C5167_006435, C5167_022221, C5167_009104, C5167_009482, C5167_010703, C5167_050997, C5167_002180, C5167_042317, C5167_045369
Mixed, incl. indole-3-acetate carboxyl methyltransferase activity, and XMAP215 family: C5167_039088, C5167_009104, C5167_009482, C5167_050997, C5167_002180, C5167_045369
Mostly uncharacterized, incl. inositol-1,4,5-trisphosphate 5-phosphatase activity, and Methyl jasmonate esterase activity: C5167_017204, C5167_021193, C5167_013404, C5167_025060, C5167_031437, C5167_048156, C5167_001512, C5167_001515, C5167_001477, C5167_042590, C5167_045104, C5167_044578
Mixed, incl. inositol-1,4,5-trisphosphate 5-phosphatase activity, and MAC/Perforin domain: C5167_017204, C5167_025060, C5167_048156, C5167_001515, C5167_001477, C5167_042590
Mixed, incl. Methyl jasmonate esterase activity, and Recognition of pollen: C5167_021193, C5167_013404, C5167_031437, C5167_001512, C5167_045104
Mostly uncharacterized, incl. Vacuolar import/degradation Vid27, and Munc13 homology 1: C5167_038905, C5167_016856, C5167_018461, C5167_018689, C5167_018642, C5167_019718, C5167_020323, C5167_019982, C5167_020379, C5167_013200, C5167_013724, C5167_014457, C5167_022917, C5167_024164, C5167_024080, C5167_009085, C5167_009687, C5167_010965, C5167_031995, C5167_034660, C5167_048095, C5167_049732, C5167_050186, C5167_050535, C5167_049727, C5167_049713, C5167_002634, C5167_003131, C5167_042869, C5167_042870, C5167_045502, C5167_045875, C5167_047040, C5167_046505, C5167_047676, C5167_046736, C5167_047074
Mixed, incl. Vacuolar import/degradation Vid27, and Munc13 homology 1: C5167_016856, C5167_018461, C5167_018689, C5167_018642, C5167_019718, C5167_020323, C5167_019982, C5167_020379, C5167_013724, C5167_014457, C5167_024164, C5167_024080, C5167_009085, C5167_010965, C5167_031995, C5167_048095, C5167_049732, C5167_050186, C5167_049727, C5167_042869, C5167_042870, C5167_045502, C5167_045875, C5167_046505, C5167_047676, C5167_047074
Mixed, incl. Putative transmembrane family 234, and Probable zinc-ribbon domain: C5167_018689, C5167_018642, C5167_019718, C5167_014457, C5167_024164, C5167_024080, C5167_048095, C5167_042869, C5167_045875, C5167_047676
Putative transmembrane family 234, and Probable zinc-ribbon domain: C5167_018689, C5167_019718, C5167_014457, C5167_045875, C5167_047676
Mixed, incl. Vacuolar import/degradation Vid27, and Phospholipase A1-II: C5167_016856, C5167_018461, C5167_019982, C5167_020379, C5167_013724, C5167_010965, C5167_049732, C5167_050186, C5167_049727, C5167_042870, C5167_045502, C5167_047074
Mixed, incl. Vacuolar import/degradation Vid27, and ABC transporter: C5167_018461, C5167_019982, C5167_010965, C5167_042870, C5167_047074
Vacuolar import/degradation Vid27, and Phospholipase A1-II: C5167_016856, C5167_020379, C5167_013724, C5167_049732, C5167_050186, C5167_049727
DHHC palmitoyltransferase, and Lysin motif: C5167_022917, C5167_050535, C5167_049713, C5167_003131, C5167_046736
Mixed, incl. Fatty acyl-CoA reductase, and WAX2 C-terminal domain: C5167_037505, C5167_037489, C5167_037631, C5167_036977, C5167_036981, C5167_036915, C5167_036975, C5167_036979, C5167_038019, C5167_038351, C5167_038018, C5167_040259, C5167_018830, C5167_019121, C5167_020979, C5167_019787, C5167_021112, C5167_021157, C5167_013091, C5167_012534, C5167_012841, C5167_013518, C5167_014987, C5167_015329, C5167_005067, C5167_004598, C5167_006081, C5167_022641, C5167_023604, C5167_024503, C5167_008263, C5167_008479, C5167_008477, C5167_008470, C5167_008478, C5167_010065, C5167_009472, C5167_010085, C5167_010978, C5167_031713, C5167_032135, C5167_034309, C5167_033224, C5167_033164, C5167_033721, C5167_034787, C5167_048275, C5167_048147, C5167_049223, C5167_048274, C5167_050066, C5167_049797, C5167_050655, C5167_003733, C5167_043126, C5167_043347, C5167_045016, C5167_044049, C5167_047473
Mixed, incl. Fatty acyl-CoA reductase, and WAX2 C-terminal domain: C5167_037505, C5167_037631, C5167_036981, C5167_036915, C5167_036979, C5167_038019, C5167_038018, C5167_040259, C5167_018830, C5167_019121, C5167_019787, C5167_021112, C5167_021157, C5167_013091, C5167_012534, C5167_012841, C5167_013518, C5167_014987, C5167_005067, C5167_004598, C5167_006081, C5167_022641, C5167_023604, C5167_024503, C5167_008263, C5167_008479, C5167_008477, C5167_008470, C5167_008478, C5167_009472, C5167_010085, C5167_010978, C5167_032135, C5167_034309, C5167_033224, C5167_033164, C5167_048147, C5167_049223, C5167_050066, C5167_049797, C5167_003733, C5167_045016, C5167_044049
